MapMan bin: Protein modification > lipidation > glycophosphatidylinositol (GPI) anchor addition > GPI pre-assembly > GPI N-acetylglucosamine transferase complex
Species: Arabidopsis thaliana
Database: MapMan bin assignment (PLAZA 5.0)
Identifier: 18.3.4.1.1
Parent bin: Protein modification > lipidation > glycophosphatidylinositol (GPI) anchor addition > GPI pre-assembly
Child terms with annotated genes: Protein modification > lipidation > glycophosphatidylinositol (GPI) anchor addition > GPI pre-assembly > GPI N-acetylglucosamine transferase complex > component PIG-A (1); Protein modification > lipidation > glycophosphatidylinositol (GPI) anchor addition > GPI pre-assembly > GPI N-acetylglucosamine transferase complex > component PIG-C (1); Protein modification > lipidation > glycophosphatidylinositol (GPI) anchor addition > GPI pre-assembly > GPI N-acetylglucosamine transferase complex > component PIG-H (1); Protein modification > lipidation > glycophosphatidylinositol (GPI) anchor addition > GPI pre-assembly > GPI N-acetylglucosamine transferase complex > component PIG-P (2); Protein modification > lipidation > glycophosphatidylinositol (GPI) anchor addition > GPI pre-assembly > GPI N-acetylglucosamine transferase complex > component PIG-Q (1)

Protein modification > lipidation > glycophosphatidylinositol (GPI) anchor addition > GPI pre-assembly > GPI N-acetylglucosamine transferase complex > component PIG-A (1):
- SETH2 (UDP-Glycosyltransferase superfamily protein)

Protein modification > lipidation > glycophosphatidylinositol (GPI) anchor addition > GPI pre-assembly > GPI N-acetylglucosamine transferase complex > component PIG-C (1):
SETH1

Protein modification > lipidation > glycophosphatidylinositol (GPI) anchor addition > GPI pre-assembly > GPI N-acetylglucosamine transferase complex > component PIG-H (1):
AT4G35530

Protein modification > lipidation > glycophosphatidylinositol (GPI) anchor addition > GPI pre-assembly > GPI N-acetylglucosamine transferase complex > component PIG-P (2):
- AT1G61280 (Phosphatidylinositol N-acetylglucosaminyltransferase, GPI19/PIG-P subunit)
- AT2G39445 (Phosphatidylinositol N-acetylglucosaminyltransferase, GPI19/PIG-P subunit)

Protein modification > lipidation > glycophosphatidylinositol (GPI) anchor addition > GPI pre-assembly > GPI N-acetylglucosamine transferase complex > component PIG-Q (1):
AT3G57170
